Starch and sucrose metabolism - Enterobacter chuandaensis
KEGG pathway echu00500
Organism: Enterobacter chuandaensis (Prokaryotes > Bacteria > Enterobacteria > Enterobacter)
Derived from the reference map by orthology, which does not show that the pathway is active here.
Only part of this genome's gene assignments is listed here.
Class: Metabolism > Carbohydrate metabolism

Trehalose biosynthesis, D-glucose-1P => trehalose (module M00565, complete in this genome)
1. D-Glucose 1-phosphate => ADP-glucose. ATP + D-Glucose 1-phosphate <=> Diphosphate + ADP-glucose (R00948, EC 2.7.7.27). Catalysed by glucose-1-phosphate adenylyltransferase: glgC (RQP59_22025).
2. ADP-glucose => Amylose. ADP-glucose + Amylose <=> ADP + Amylose (R02421, EC 2.4.1.21). Catalysed by starch synthase: glgA (RQP59_22020).
3. Amylose <=> Starch (R02110, EC 2.4.1.18). Catalysed by 1,4-alpha-glucan branching enzyme: glgB (RQP59_22035).
4. Starch => Maltodextrin. Starch + n H2O <=> (n+1) Maltodextrin (R11261, EC 3.2.1.68). Catalysed by isoamylase: glgX (RQP59_12755).
5. Maltodextrin <=> 1-alpha-D-[(1->4)-alpha-D-Glucosyl](n-1)-alpha-D-glucopyranoside (R01824, EC 5.4.99.15). Catalysed by (1->4)-alpha-D-glucan 1-alpha-D-glucosylmutase: treY (RQP59_12750).
6. 1-alpha-D-[(1->4)-alpha-D-Glucosyl](n-1)-alpha-D-glucopyranoside => alpha,alpha-Trehalose. 1-alpha-D-[(1->4)-alpha-D-Glucosyl](n-1)-alpha-D-glucopyranoside + H2O <=> alpha,alpha-Trehalose + Maltodextrin (R11256, EC 3.2.1.141). Catalysed by maltooligosyltrehalose trehalohydrolase: treZ (RQP59_12745).

Glycogen degradation, glycogen => glucose-6P (module M00855, complete in this genome)
1. Starch => D-Glucose 1-phosphate. Starch + Orthophosphate <=> Amylose + D-Glucose 1-phosphate (R02111, EC 2.4.1.1). Catalysed by glycogen phosphorylase: malP (RQP59_21985), glgP (RQP59_22015); 4-alpha-glucanotransferase: malQ (RQP59_21980); glycogen debranching enzyme: glgX (RQP59_22030).
2. D-Glucose 1-phosphate <=> D-Glucose 6-phosphate (R08639, EC 5.4.2.2). Catalysed by phosphoglucomutase: pgm (RQP59_06585).

Further reactions
D-Glucose 1-phosphate => UDP-glucose. UTP + D-Glucose 1-phosphate <=> Diphosphate + UDP-glucose (R00289, EC 2.7.7.9). Catalysed by UTP--glucose-1-phosphate uridylyltransferase: galU (RQP59_11580), galF (RQP59_15640).
D-Glucose 1-phosphate => CDP-glucose. CTP + D-Glucose 1-phosphate <=> Diphosphate + CDP-glucose (R00956, EC 2.7.7.33). Catalysed by glucose-1-phosphate cytidylyltransferase: rfbF (RQP59_15610).
D-Glucose => D-Glucose 6-phosphate. ATP + D-Glucose <=> ADP + D-Glucose 6-phosphate (R00299, EC 2.7.1.2). Catalysed by glucokinase: glk (RQP59_17000).
D-Glucose 6-phosphate <=> D-Fructose 6-phosphate (R00771, EC 5.3.1.9). Catalysed by glucose-6-phosphate isomerase: pgi (RQP59_01245).
alpha,alpha'-Trehalose 6-phosphate => alpha,alpha-Trehalose. alpha,alpha'-Trehalose 6-phosphate + H2O <=> alpha,alpha-Trehalose + Orthophosphate (R02778, EC 3.1.3.12). Catalysed by trehalose 6-phosphate phosphatase: otsB (RQP59_14535).
alpha,alpha-Trehalose => alpha,alpha'-Trehalose 6-phosphate. alpha,alpha-Trehalose + Protein N(pi)-phospho-L-histidine <=> alpha,alpha'-Trehalose 6-phosphate + Protein histidine (R02780, EC 2.7.1.201). Catalysed by sugar PTS system EIIA component: crr (RQP59_17155); trehalose PTS system EIIBC or EIIBCA component: treB (RQP59_02840).
Cellobiose => D-Glucose. Cellobiose + H2O <=> 2 D-Glucose (R00306, EC 3.2.1.21). Catalysed by beta-glucosidase: bglX (RQP59_15995).
Cellobiose => 6-Phospho-beta-D-glucosyl-(1,4)-D-glucose. Protein N(pi)-phospho-L-histidine + Cellobiose <=> Protein histidine + 6-Phospho-beta-D-glucosyl-(1,4)-D-glucose (R11172, EC 2.7.1.205). Catalysed by cellobiose PTS system EIIA component: RQP59_00250, RQP59_01070, chbA (RQP59_09365); cellobiose PTS system EIIB component: RQP59_00265, RQP59_01075, chbB (RQP59_09355); cellobiose PTS system EIIC component: RQP59_00260, RQP59_03540, RQP59_07200, chbC (RQP59_09360), celB (RQP59_17335).
6-Phospho-beta-D-glucosyl-(1,4)-D-glucose => D-Glucose 6-phosphate + D-Glucose. 6-Phospho-beta-D-glucosyl-(1,4)-D-glucose + H2O <=> D-Glucose + D-Glucose 6-phosphate (R00839, EC 3.2.1.86). Catalysed by 6-phospho-beta-glucosidase: RQP59_00255.
Cellodextrin => Cellobiose + D-Glucose. Cellodextrin + (n-2) H2O <=> (n-2) D-Glucose + Cellobiose (R02887, EC 3.2.1.21). Catalysed by beta-glucosidase: bglX.
Starch <=> Dextrin + Maltose (R02112, EC 3.2.1.1). Catalysed by alpha-amylase: RQP59_00825, amyA (RQP59_14730); maltose alpha-D-glucosyltransferase / alpha-amylase: RQP59_13180.
Maltose <=> alpha,alpha-Trehalose (R01557, EC 5.4.99.16). Catalysed by maltose alpha-D-glucosyltransferase / alpha-amylase: RQP59_13180.
Maltose => Maltose 6'-phosphate. Protein N(pi)-phospho-L-histidine + Maltose <=> Protein histidine + Maltose 6'-phosphate (R04111, EC 2.7.1.208). Catalysed by alpha-glucoside PTS system EIICB component: RQP59_00095; sugar PTS system EIIA component: crr; maltose/glucose PTS system EIICB component: malX (RQP59_10050), RQP59_17595, RQP59_18730.
Maltose => D-Glucose + Amylose. Amylose + n D-Glucose <=> n Maltose (R05196, EC 2.4.1.25). Catalysed by 4-alpha-glucanotransferase: malQ.
Maltodextrin => Maltose. Maltodextrin + H2O <=> Maltose (R11262, EC 3.2.1.1). Catalysed by alpha-amylase: RQP59_00825, amyA; maltose alpha-D-glucosyltransferase / alpha-amylase: RQP59_13180.
D-Fructose => D-Fructose 6-phosphate. ATP + D-Fructose <=> ADP + D-Fructose 6-phosphate (R00760, EC 2.7.1.4). Catalysed by fructokinase: RQP59_12645.
Sucrose => Sucrose 6-phosphate. Sucrose + Protein N(pi)-phospho-L-histidine <=> Sucrose 6-phosphate + Protein histidine (R00811, EC 2.7.1.211). Catalysed by sucrose PTS system EIIBCA or EIIBC component: RQP59_12655, RQP59_17750.
UDP-glucose => Cellulose. UDP-glucose + Cellulose <=> UDP + Cellulose (R02889, EC 2.4.1.12). Catalysed by cellulose synthase (UDP-forming): bcsA (RQP59_22520).
beta-D-Glucoside => D-Glucose. beta-D-Glucoside + H2O <=> D-Glucose + ROH (R03527, EC 3.2.1.21). Catalysed by beta-glucosidase: bglX.

Modules complete in this genome
Trehalose biosynthesis, D-glucose-1P => trehalose (M00565)
Glycogen degradation, glycogen => glucose-6P (M00855)
Glycogen biosynthesis, glucose-1P => glycogen/starch (M00854)
